Organism: Mycobacterium novum. Proteins placed by automatic annotation (unreviewed entries).

Sub-pathway: 7,8-diaminononanoate from 8-amino-7-oxononanoate (SAM route)
Step 1 of 1: adenosylmethionine--8-amino-7-oxononanoate transaminase (EC 2.6.1.62). Genes: bioA (MNVM_38880, A0A7I7JSG3)
  (8S)-8-amino-7-oxononanoate + S-adenosyl-L-methionine = S-adenosyl-4-methylsulfanyl-2-oxobutanoate + (7R,8S)-7,8-diammoniononanoate [RHEA:16861]

Sub-pathway: biotin from 7,8-diaminononanoate
Step 1 of 2: dethiobiotin synthase (EC 6.3.3.3). Genes: bioD (MNVM_38900, A0A7I7JTZ6)
  (7R,8S)-7,8-diammoniononanoate + CO2 + ATP = (4R,5S)-dethiobiotin + ADP + phosphate + 3 H(+) [RHEA:15805]
Step 2 of 2: biotin synthase (EC 2.8.1.6). Genes: bioB (MNVM_38940, A0A7I7JSQ9)
  (4R,5S)-dethiobiotin + (sulfur carrier)-SH + 2 reduced [2Fe-2S]-[ferredoxin] + 2 S-adenosyl-L-methionine = (sulfur carrier)-H + biotin + 2 5'-deoxyadenosine + 2 L-methionine + 2 oxidized [2Fe-2S]-[ferredoxin] [RHEA:22060]

Pathway: biotin biosynthesis (cofactor biosynthesis) in Mycobacterium novum.
